Protein export - Candidatus Hoaglandella endobia
KEGG pathway hed03060
Organism: Candidatus Hoaglandella endobia (Prokaryotes > Bacteria > Enterobacteria > Hoaglandella)
Derived from the reference map by orthology, which does not show that the pathway is active here.
Class: Genetic Information Processing > Folding, sorting and degradation

The protein export is the active transport of proteins from the cytoplasm to the exterior of the cell, or to the periplasmic compartment in Gram-negative bacteria. The sec dependent pathway is the general protein export system that transports newly synthesized proteins into or across the cell membrane. The translocation channel is formed from a conserved trimeric membrane protein complex, called the Sec61/SecY complex. The twin-arginine translocation (Tat) pathway is another protein transport system that transports folded proteins in bacteria, archaea, and chloroplasts. Many Tat systems comprise three functionally different membrane proteins, TatA, TatB, and TatC, but TatA and TatE seem to have overlapping functions, with TatA having by far the more important role.

## Genes
- secY (TPER_HE00139): Protein translocase subunit SecY [K03076]
- secE (TPER_HE00461): Protein translocase subunit SecE [K03073]
- secG (TPER_HE00093): Protein-export membrane protein SecG [K03075]
- secD (TPER_HE00127): Protein translocase subunit SecD [K03072]
- secF (TPER_HE00128): Protein-export membrane protein SecF [K03074]
- yajC (TPER_HE00126): preprotein translocase subunit YajC [K03210]
- yidC (TPER_HE00176): Membrane protein insertase YidC [K03217]
- secA (TPER_HE00365): Protein translocase subunit SecA [K03070; EC 7.4.2.8]
- ffh (TPER_HE00107): Signal recognition particle protein [K03106; EC 3.6.5.4]
- TPER_HE00440: Bacteria_small_SRP [K01983]
- ftsY (TPER_HE00302): Signal recognition particle receptor FtsY [K03110]
- lepB (TPER_HE00002): Signal peptidase I [K03100; EC 3.4.21.89]
- lspA (TPER_HE00411): Lipoprotein signal peptidase [K03101; EC 3.4.23.36]
